Organism: Micromonospora parathelypteridis. Proteins placed by automatic annotation (unreviewed entries).

Sub-pathway: NH(3) and pyruvate from L-alanine
Step 1 of 1: alanine dehydrogenase (EC 1.4.1.1). Genes: HNR20_005120 (A0A840VV63)
  L-alanine + NAD(+) + H2O = pyruvate + NH4(+) + NADH + H(+) [RHEA:18405]

Pathway: L-alanine degradation via dehydrogenase pathway (amino-acid degradation) in Micromonospora parathelypteridis.
